Peptidyl-diphthamide biosynthesis in Miscanthus lutarioriparius

Class: Protein modification. Proteins placed by automatic annotation (unreviewed entries).

Member: 2-(3-amino-3-carboxypropyl)histidine synthase (EC 2.5.1.108). Genes: NCGR_LOCUS27423 (A0A811PCR5), NCGR_LOCUS32862 (A0A811PXL2)
  L-histidyl-[translation elongation factor 2] + S-adenosyl-L-methionine = 2-[(3S)-amino-3-carboxypropyl]-L-histidyl-[translation elongation factor 2] + S-methyl-5'-thioadenosine + H(+) [RHEA:36783]
Member: diphthine methyl ester synthase (EC 2.1.1.314). Genes: NCGR_LOCUS1797 (A0A811M9R1), NCGR_LOCUS7210 (A0A811MQI2)
  2-[(3S)-amino-3-carboxypropyl]-L-histidyl-[translation elongation factor 2] + 4 S-adenosyl-L-methionine = diphthine methyl ester-[translation elongation factor 2] + 4 S-adenosyl-L-homocysteine + 3 H(+) [RHEA:42652]
Other members. Genes: NCGR_LOCUS5102 (A0A811MIC3), NCGR_LOCUS7211 (A0A811MW82), NCGR_LOCUS59150 (A0A811RYH3)
